A KEGG organism pathway
Organism: Rhodopirellula sp. P2 (Prokaryotes > Bacteria > Planctomycetota > Rhodopirellula)
Genes are placed on KEGG's reference pathway by orthology. The organism may not use every step.
Only part of this genome's gene assignments is listed here.

Reactions:
* alpha-D-Ribose 1,2-cyclic phosphate 5-phosphate => D-Ribose 1,5-bisphosphate. alpha-D-Ribose 1,2-cyclic phosphate 5-phosphate + H2O <=> D-Ribose 1,5-bisphosphate (R10205, EC 3.1.4.55). Catalysed by phosphoribosyl 1,2-cyclic phosphate phosphodiesterase: PSR62_25490.
* N-Monomethyl-2-aminoethylphosphonate => Phosphonoacetaldehyde. N-Monomethyl-2-aminoethylphosphonate + Oxygen + H2O <=> Phosphonoacetaldehyde + Methylamine + Hydrogen peroxide (R13384, EC 1.5.3.27). Catalysed by 2-(methylaminoethyl)phosphonate oxidase: PSR62_12145.
* 2-Aminoethylphosphonate => Phosphonoacetaldehyde. 2-Aminoethylphosphonate + Oxygen + H2O <=> Phosphonoacetaldehyde + Ammonia + Hydrogen peroxide (R13389, EC 1.5.3.27). Catalysed by 2-(methylaminoethyl)phosphonate oxidase: PSR62_12145.

This pathway is Phosphonate and phosphinate metabolism - Rhodopirellula sp. P2.
KEGG pathway rhoi00440
Class: Metabolism > Metabolism of other amino acids

Natural products containing carbon-phosphorous bonds, so-called C-P compounds, are derivatives of phosphonate and phosphinate with substitution of alkyl group for hydrogen of phosphorus-hydrogen bonds. C-P compounds have been found in many organisms, but only protists and bacteria, mostly Actinobacteria, have biosynthetic capacity. A common reaction in the biosynthetic pathway is C-P bond forming reaction from phosphoenolpyruvate (PEP) to phosphonopyruvate (PnPy) catalyzed by PEP phosphomutase. 2-Aminoethylphosphonate (AEP) is the most abundant C-P compound in the natural world. AEP derivatives include phosphonoprotein, phosphonoglycan, and phosphonolipid. Other known C-P compounds are bioactive substances used in medicine (antibiotics) and agriculture (herbicide) such as fosfomycin, FR-33289, rhizocticin, and bialaphos.
